# Cysteine and methionine metabolism - Enterobacter chuandaensis
KEGG pathway echu00270
Organism: Enterobacter chuandaensis (Prokaryotes > Bacteria > Enterobacteria > Enterobacter)
Projected from a reference pathway through KEGG orthologs, so not all of it need apply to this organism.
Only part of this genome's gene assignments is listed here.
Class: Metabolism > Amino acid metabolism

Methionine salvage pathway (module M00034, complete in this genome)
1) L-Methionine => S-Adenosyl-L-methionine. Orthophosphate + Diphosphate + S-Adenosyl-L-methionine <=> ATP + L-Methionine + H2O (R00177, EC 2.5.1.6). Catalysed by S-adenosylmethionine synthetase: metK (RQP59_19485).
2) S-Adenosyl-L-methionine => S-Adenosylmethioninamine. S-Adenosyl-L-methionine + H+ <=> S-Adenosylmethioninamine + CO2 (R00178, EC 4.1.1.50). Catalysed by S-adenosylmethionine decarboxylase: speD (RQP59_04280).
3) S-Adenosylmethioninamine => 5'-Methylthioadenosine. S-Adenosylmethioninamine + Putrescine <=> 5'-Methylthioadenosine + Spermidine (R01920, EC 2.5.1.16). Catalysed by spermidine synthase: speE (RQP59_04285).
4) 5'-Methylthioadenosine => 5-Methylthio-D-ribose. 5'-Methylthioadenosine + H2O <=> Adenine + 5-Methylthio-D-ribose (R01401, EC 3.2.2.9). Catalysed by adenosylhomocysteine nucleosidase: mtnN (RQP59_04490).
5) 5-Methylthio-D-ribose => S-Methyl-5-thio-D-ribose 1-phosphate. ATP + 5-Methylthio-D-ribose <=> ADP + S-Methyl-5-thio-D-ribose 1-phosphate (R04143, EC 2.7.1.100). Catalysed by 5-methylthioribose kinase: mtnK (RQP59_06215).
6) S-Methyl-5-thio-D-ribose 1-phosphate <=> S-Methyl-5-thio-D-ribulose 1-phosphate (R04420, EC 5.3.1.23). Catalysed by methylthioribose-1-phosphate isomerase: mtnA (RQP59_06220).
7) S-Methyl-5-thio-D-ribulose 1-phosphate => 2,3-Diketo-5-methylthiopentyl-1-phosphate. Reaction R07392.
8) 2,3-Diketo-5-methylthiopentyl-1-phosphate => 2-Hydroxy-3-keto-5-methylthiopentenyl-1-phosphate. Reaction R07393.
9) 2-Hydroxy-3-keto-5-methylthiopentenyl-1-phosphate => 1,2-Dihydroxy-5-(methylthio)pent-1-en-3-one. Reaction R07394.
- Alternative to steps 8-9: 2,3-Diketo-5-methylthiopentyl-1-phosphate => 1,2-Dihydroxy-5-(methylthio)pent-1-en-3-one. 2,3-Diketo-5-methylthiopentyl-1-phosphate + H2O <=> 1,2-Dihydroxy-5-(methylthio)pent-1-en-3-one + Orthophosphate (R07395, EC 3.1.3.77). Catalysed by enolase-phosphatase E1: mtnC (RQP59_06235).
10) 1,2-Dihydroxy-5-(methylthio)pent-1-en-3-one => 4-Methylthio-2-oxobutanoic acid. 1,2-Dihydroxy-5-(methylthio)pent-1-en-3-one + Oxygen <=> 4-Methylthio-2-oxobutanoic acid + Formate (R07364, EC 1.13.11.54). Catalysed by 1,2-dihydroxy-3-keto-5-methylthiopentene dioxygenase: RQP59_06230.
11) 4-Methylthio-2-oxobutanoic acid => L-Methionine. 4-Methylthio-2-oxobutanoic acid + L-Glutamate <=> L-Methionine + 2-Oxoglutarate (R07396, EC 2.6.1.57). Catalysed by aromatic-amino-acid transaminase: tyrB (RQP59_01885).

Methionine biosynthesis, aspartate => homoserine => methionine (module M00017, complete in this genome)
1) L-Aspartate => 4-Phospho-L-aspartate. ATP + L-Aspartate <=> ADP + 4-Phospho-L-aspartate (R00480, EC 2.7.2.4). Catalysed by aspartate kinase: lysC (RQP59_01240); bifunctional aspartokinase / homoserine dehydrogenase 1: thrA (RQP59_03770).
2) 4-Phospho-L-aspartate => L-Aspartate 4-semialdehyde. L-Aspartate 4-semialdehyde + Orthophosphate + NADP+ <=> 4-Phospho-L-aspartate + NADPH + H+ (R02291, EC 1.2.1.11). Catalysed by aspartate-semialdehyde dehydrogenase: asd (RQP59_22040).
3) L-Aspartate 4-semialdehyde <=> L-Homoserine. L-Homoserine + NAD+ <=> L-Aspartate 4-semialdehyde + NADH + H+ (R01773, EC 1.1.1.3). Catalysed by bifunctional aspartokinase / homoserine dehydrogenase 1: thrA. Alternatively: L-Homoserine + NADP+ <=> L-Aspartate 4-semialdehyde + NADPH + H+ (R01775, EC 1.1.1.3). Catalysed by bifunctional aspartokinase / homoserine dehydrogenase 1: thrA.
4) L-Homoserine <=> O-Succinyl-L-homoserine. Succinyl-CoA + L-Homoserine <=> CoA + O-Succinyl-L-homoserine (R01777, EC 2.3.1.46). Catalysed by homoserine O-succinyltransferase/O-acetyltransferase: metA (RQP59_01180).
5) O-Succinyl-L-homoserine => L-Cystathionine. O-Succinyl-L-homoserine + L-Cysteine <=> L-Cystathionine + Succinate (R03260, EC 2.5.1.48). Catalysed by cystathionine gamma-synthase: metB (RQP59_23130).
6) From the product of step 3: L-Homoserine => O-Phospho-L-homoserine. ATP + L-Homoserine <=> ADP + O-Phospho-L-homoserine (R01771, EC 2.7.1.39). Catalysed by homoserine kinase: thrB (RQP59_03775).
7) O-Phospho-L-homoserine => L-Cystathionine. Reaction R13363.
8) L-Cystathionine => L-Homocysteine. L-Cystathionine + H2O <=> L-Homocysteine + Ammonia + Pyruvate (R01286, EC 4.4.1.13). Catalysed by cysteine-S-conjugate beta-lyase: metC (RQP59_19775); cysteine-S-conjugate beta-lyase: RQP59_10045.
9) L-Homocysteine => L-Methionine. 5-Methyltetrahydrofolate + L-Homocysteine <=> Tetrahydrofolate + L-Methionine (R00946, EC 2.1.1.13). Catalysed by 5-methyltetrahydrofolate--homocysteine methyltransferase: metH (RQP59_01205).

Cysteine biosynthesis, serine => cysteine (module M00021, complete in this genome)
1) L-Serine <=> O-Acetyl-L-serine. L-Serine + Acetyl-CoA <=> O-Acetyl-L-serine + CoA (R00586, EC 2.3.1.30). Catalysed by serine O-acetyltransferase: cysE (RQP59_00700).
2) O-Acetyl-L-serine + Hydrogen sulfide => L-Cysteine. O-Acetyl-L-serine + Hydrogen sulfide <=> L-Cysteine + Acetate (R00897, EC 2.5.1.47). Catalysed by cysteine synthase: RQP59_05380.

Cysteine biosynthesis, homocysteine + serine => cysteine (module M00338, complete in this genome)
1) L-Serine + L-Homocysteine => L-Cystathionine. L-Serine + L-Homocysteine <=> L-Cystathionine + H2O (R01290, EC 4.2.1.22). Catalysed by cystathionine beta-synthase: RQP59_09720.
2) L-Cystathionine <=> L-Cysteine. L-Cystathionine + H2O <=> L-Cysteine + Ammonia + 2-Oxobutanoate (R01001, EC 4.4.1.1). Catalysed by cystathionine gamma-lyase: RQP59_09715.

Further reactions
- S-Adenosyl-L-homocysteine => S-Ribosyl-L-homocysteine. S-Adenosyl-L-homocysteine + H2O <=> S-Ribosyl-L-homocysteine + Adenine (R00194, EC 3.2.2.9). Catalysed by adenosylhomocysteine nucleosidase: mtnN.
- 1,2-Dihydroxy-5-(methylthio)pent-1-en-3-one => 3-(Methylthio)propanoate. 1,2-Dihydroxy-5-(methylthio)pent-1-en-3-one + Oxygen <=> 3-(Methylthio)propanoate + Formate + CO (R07363, EC 1.13.11.53). Catalysed by 1,2-dihydroxy-3-keto-5-methylthiopentene dioxygenase: RQP59_06230.
- L-Homocysteine => L-Methionine. S-Methyl-L-methionine + L-Homocysteine <=> 2 L-Methionine (R11063, EC 2.1.1.10). Catalysed by homocysteine S-methyltransferase: mmuM (RQP59_04960).
- L-Homoserine => O-Acetyl-L-homoserine. Acetyl-CoA + L-Homoserine <=> CoA + O-Acetyl-L-homoserine (R01776, EC 2.3.1.31). Catalysed by homoserine O-succinyltransferase/O-acetyltransferase: metA.
- O-Acetyl-L-homoserine => L-Homocysteine. O-Acetyl-L-homoserine + Thiosulfate + Thioredoxin + H+ <=> L-Homocysteine + Sulfite + Thioredoxin disulfide + Acetate (R02026). Catalysed by cystathionine gamma-synthase: metB.
- O-Acetyl-L-homoserine => L-Cystathionine. O-Acetyl-L-homoserine + L-Cysteine <=> L-Cystathionine + Acetate (R03217, EC 2.5.1.48). Catalysed by cystathionine gamma-synthase: metB.
- O-Succinyl-L-homoserine => 2-Oxobutanoate. O-Succinyl-L-homoserine + H2O <=> 2-Oxobutanoate + Succinate + Ammonia (R00999, EC 2.5.1.48). Catalysed by cystathionine gamma-synthase: metB.
- 2-Oxobutanoate <=> (S)-2-Aminobutanoate. (S)-2-Aminobutanoate + 2-Oxoglutarate <=> 2-Oxobutanoate + L-Glutamate (R10991, EC 2.6.1.42). Catalysed by branched-chain amino acid aminotransferase: ilvE (RQP59_22935).
- (S)-2-Aminobutanoate => gamma-L-Glutamyl-L-2-aminobutyrate. ATP + L-Glutamate + (S)-2-Aminobutanoate <=> ADP + Orthophosphate + gamma-L-Glutamyl-L-2-aminobutyrate (R10993, EC 6.3.2.2). Catalysed by glutamate---cysteine ligase: gshA (RQP59_18330).
- O-Succinyl-L-homoserine => L-Homocysteine. O-Succinyl-L-homoserine + Hydrogen sulfide <=> L-Homocysteine + Succinate (R01288, EC 2.5.1.48). Catalysed by cystathionine gamma-synthase: metB.
- L-Cysteine <=> Pyruvate. L-Cysteine + H2O <=> Hydrogen sulfide + Pyruvate + Ammonia (R00782, EC 4.4.1.1, 4.4.1.13). Catalysed by cystathionine gamma-lyase: RQP59_09715; cysteine-S-conjugate beta-lyase: metC; cysteine-S-conjugate beta-lyase: RQP59_10045.
- 3-Sulfino-L-alanine => 3-Sulfinylpyruvate. 3-Sulfino-L-alanine + 2-Oxoglutarate <=> 3-Sulfinylpyruvate + L-Glutamate (R02619, EC 2.6.1.1). Catalysed by aspartate aminotransferase: aspC (RQP59_07910).
- Mercaptopyruvate => Pyruvate. Mercaptopyruvate + Thioredoxin <=> Hydrogen sulfide + Pyruvate + Thioredoxin disulfide (R03105, EC 2.8.1.2). Catalysed by thiosulfate/3-mercaptopyruvate sulfurtransferase: sseA (RQP59_17605).
- L-Cysteine <=> Mercaptopyruvate. L-Cysteine + 2-Oxoglutarate <=> Mercaptopyruvate + Glutamate (R00896, EC 2.6.1.1). Catalysed by aspartate aminotransferase: aspC.
- L-Cysteate <=> 3-Sulfopyruvate. L-Cysteate + 2-Oxoglutarate <=> 3-Sulfopyruvate + L-Glutamate (R02433, EC 2.6.1.1). Catalysed by aspartate aminotransferase: aspC.
- L-Cysteine <=> D-Cysteine (R00903, EC 5.1.1.10). Catalysed by amino-acid racemase: RQP59_19020.
- D-Cysteine => Pyruvate. D-Cysteine + H2O <=> Hydrogen sulfide + Ammonia + Pyruvate (R01874, EC 4.4.1.15). Catalysed by D-cysteine desulfhydrase: dcyD (RQP59_14685).
- L-Cystine => Thiocysteine. L-Cystine + H2O <=> Pyruvate + Ammonia + Thiocysteine (R02408, EC 4.4.1.1, 4.4.1.13). Catalysed by cystathionine gamma-lyase: RQP59_09715; cysteine-S-conjugate beta-lyase: metC; cysteine-S-conjugate beta-lyase: RQP59_10045.
- O-Phospho-L-serine <=> 3-Phosphonooxypyruvate. O-Phospho-L-serine + 2-Oxoglutarate <=> 3-Phosphonooxypyruvate + L-Glutamate (R04173, EC 2.6.1.52). Catalysed by phosphoserine aminotransferase: serC (RQP59_07810).
- 3-Phosphonooxypyruvate <=> 3-Phospho-D-glycerate. 3-Phospho-D-glycerate + NAD+ <=> 3-Phosphonooxypyruvate + NADH + H+ (R01513, EC 1.1.1.95). Catalysed by D-3-phosphoglycerate dehydrogenase / 2-oxoglutarate reductase: serA (RQP59_19400).
- O-Phospho-L-serine => L-Cysteine. O-Phospho-L-serine + Hydrogen sulfide <=> L-Cysteine + Orthophosphate (R07274, EC 2.5.1.47). Catalysed by cysteine synthase: RQP59_05380.
- O-Acetyl-L-serine => S-Sulfo-L-cysteine. O-Acetyl-L-serine + Thiosulfate <=> S-Sulfo-L-cysteine + Acetate (R03132, EC 2.5.1.144). Catalysed by S-sulfo-L-cysteine synthase (O-acetyl-L-serine-dependent): cysM (RQP59_17165).
- (2R)-3-Sulfolactate <=> 3-Sulfopyruvate. (2R)-3-Sulfolactate + NAD+ <=> 3-Sulfopyruvate + NADH + H+ (R07136, EC 1.1.1.37). Catalysed by malate dehydrogenase: mdh (RQP59_21090).

Modules complete in this genome
- Cysteine biosynthesis, serine => cysteine (M00021)
- Methionine salvage pathway (M00034)
- Cysteine biosynthesis, homocysteine + serine => cysteine (M00338)
- Methionine biosynthesis, aspartate => homoserine => methionine (M00017)
